Organism: Panicum hallii
Source: MapMan bin assignment (PLAZA 5.0)

Genes assigned to this bin (7):
Pahal.1G053600, Pahal.2G367000, Pahal.2G367100, Pahal.3G204000, Pahal.4G053100, Pahal.9G061100, Pahal.9G628600

MapMan bin: Solute transport > primary active transport > P-type ATPase superfamily > P4 family > phospholipid flippase complex > regulatory component ALIS
Identifier: 24.1.2.4.1.2
Parent bin: Solute transport > primary active transport > P-type ATPase superfamily > P4 family > phospholipid flippase complex
